# DNA damage response > DNA damage sensing and signalling > DNA damage checkpoint activation > 9-1-1 DNA damage sensor complex

Organism: Glycine max
Source: MapMan bin assignment (PLAZA 5.0)

DNA damage response > DNA damage sensing and signalling > DNA damage checkpoint activation > 9-1-1 DNA damage sensor complex > component RAD9 (2):
- LOC100810019 (cell cycle checkpoint control protein RAD9A)
- Glyma.19G233800

DNA damage response > DNA damage sensing and signalling > DNA damage checkpoint activation > 9-1-1 DNA damage sensor complex > component RAD1-LIKE (2):
LOC100805068 Glyma.10G145666

DNA damage response > DNA damage sensing and signalling > DNA damage checkpoint activation > 9-1-1 DNA damage sensor complex > component HUS1 (1):
LOC100790963

Identifier: 14.1.3.2
Parent bin: DNA damage response > DNA damage sensing and signalling > DNA damage checkpoint activation
Child terms with annotated genes: DNA damage response > DNA damage sensing and signalling > DNA damage checkpoint activation > 9-1-1 DNA damage sensor complex > component RAD9 (2); DNA damage response > DNA damage sensing and signalling > DNA damage checkpoint activation > 9-1-1 DNA damage sensor complex > component RAD1-LIKE (2); DNA damage response > DNA damage sensing and signalling > DNA damage checkpoint activation > 9-1-1 DNA damage sensor complex > component HUS1 (1)
